Solute transport > primary active transport > V-type ATPase complex > membrane V0 subcomplex > subunit d
Arabidopsis thaliana, MapMan bin assignment (Mercator4 X4, Ensembl Plants 39)

Identifier: 24.1.1.1.3
Parent bin: Solute transport > primary active transport > V-type ATPase complex > membrane V0 subcomplex

Genes assigned to this bin (2):
- AT3G28710 (ATPase, V0/A0 complex, subunit C/D)
- AT3G28715 (ATPase, V0/A0 complex, subunit C/D)
